S-adenosyl-L-methionine biosynthesis in Nocardioides ginsengisegetis

Class: Amino-acid biosynthesis. Proteins placed by automatic annotation (unreviewed entries).

Sub-pathway: S-adenosyl-L-methionine from L-methionine
Step 1 of 1: methionine adenosyltransferase (EC 2.5.1.6). Genes: metK (FB382_001393, A0A7W3IYR6)
  L-methionine + ATP + H2O = S-adenosyl-L-methionine + phosphate + diphosphate [RHEA:21080]
